5-phospho-alpha-D-ribose 1-diphosphate biosynthesis in Bifidobacterium italicum

Class: Metabolic intermediate biosynthesis. Proteins placed by automatic annotation (unreviewed entries).

Sub-pathway: 5-phospho-alpha-D-ribose 1-diphosphate from D-ribose 5-phosphate (route I)
Step 1 of 1: ribose-phosphate diphosphokinase (EC 2.7.6.1). Genes: prs (B1400_0875, A0A2A2EK06)
  D-ribose 5-phosphate + ATP = 5-phospho-alpha-D-ribose 1-diphosphate + AMP + H(+) [RHEA:15609]
